Organism: Tripterygium wilfordii
Source: MapMan bin assignment (PLAZA 5.0)

Genes assigned to this bin (2):
- TWI23G0180
- TWI59G0293

MapMan bin: Protein homeostasis > autophagy > nucleation complexes > regulatory component VPS30/ATG6
Identifier: 19.3.2.2
Parent bin: Protein homeostasis > autophagy > nucleation complexes
